RNA processing > pre-mRNA splicing > U2-type-intron-specific major spliceosome > U4/U6 small nuclear ribonucleoprotein particle (snRNP) > protein factor (PRPF4)
Oryza sativa Kitaake, MapMan bin assignment (PLAZA 5.0)

Identifier: 16.2.1.3.2
Parent bin: RNA processing > pre-mRNA splicing > U2-type-intron-specific major spliceosome > U4/U6 small nuclear ribonucleoprotein particle (snRNP)

Genes assigned to this bin (2):
- OsKitaake03g180700
- OsKitaake03g181001
